Organism: Vreelandella hamiltonii. Proteins placed by automatic annotation (unreviewed entries).

Member: 3-hydroxyisobutyrate dehydrogenase (EC 1.1.1.31). Genes: ivdF (GCM10007157_06440, A0A8H9LWA6)
  3-hydroxy-2-methylpropanoate + NAD(+) = 2-methyl-3-oxopropanoate + NADH + H(+) [RHEA:17681]

Pathway: L-valine degradation (amino-acid degradation) in Vreelandella hamiltonii.
